Organism: Afipia broomeae ATCC 49717. Proteins placed by automatic annotation (unreviewed entries).

Sub-pathway: (S)-malate from isocitrate
Step 2 of 2: malate synthase (EC 2.3.3.9). Genes: glcB (HMPREF9695_04000, K8P313)
  glyoxylate + acetyl-CoA + H2O = (S)-malate + CoA + H(+) [RHEA:18181]

Pathway: glyoxylate cycle (carbohydrate metabolism) in Afipia broomeae ATCC 49717.
